Organism: Oceanimonas GK1, genome GCF_000243075.1 (Gammaproteobacteria); 7 of 9 orthologous groups of one pathway present.

- NadB, Aspartate oxidase (COG0029; EC 1.4.3.16): GU3_RS04750 (WP_014291408.1, 541 aa)
- NadA, Quinolinate synthase (COG0379; EC 2.5.1.72): GU3_RS12790 (WP_014292957.1, 353 aa)
- NadC, Nicotinate-nucleotide pyrophosphorylase (COG0157; EC 2.4.2.19): GU3_RS15785 (WP_014293532.1, 284 aa)
- PncB, Nicotinate phosphoribosyltransferase (COG1488; EC 6.3.4.21): GU3_RS14895 (WP_014293358.1, 396 aa)
- NadD, Nicotinate mononucleotide adenylyltransferase (COG1057; EC 2.7.7.18): GU3_RS06385 (WP_014291709.1, 215 aa)
- NadE, NAD+ synthase (COG0171; EC 6.3.1.5): GU3_RS04975 (WP_014291453.1, 540 aa)
- PncC, Nicotinamide mononucleotide deamidase (COG1546; EC 3.5.1.42): GU3_RS15500 (WP_148265924.1, 164 aa)
Not found in this genome: NadR (COG1056), NadR3 (COG3172)

Pathway or system: NAD biosynthesis.
